A KEGG organism pathway
Organism: Fusarium oxysporum (Eukaryotes > Fungi > Ascomycetes > Sordariomycetes)
Genes are placed on KEGG's reference pathway by orthology. The organism may not use every step.

Reaction sequence 1:
1. D-Mannose => D-Mannose 6-phosphate. ATP + D-Mannose <=> ADP + D-Mannose 6-phosphate (R01326, EC 2.7.1.1). Catalysed by hexokinase: FOXG_00556, FOXG_02600, FOXG_03031, FOXG_03194, FOXG_12010.
2. D-Mannose 6-phosphate <=> D-Mannose 1-phosphate (R01818, EC 5.4.2.8). Catalysed by phosphomannomutase: FOXG_01689.
3. D-Mannose 1-phosphate => GDP-mannose. GTP + D-Mannose 1-phosphate <=> Diphosphate + GDP-mannose (R00885, EC 2.7.7.13). Catalysed by mannose-1-phosphate guanylyltransferase: FOXG_03030, FOXG_06420.

Further reactions:
- D-Fructose 6-phosphate <=> D-Mannose 6-phosphate. D-Mannose 6-phosphate <=> D-Fructose 6-phosphate (R00772, EC 5.3.1.8). Catalysed by mannose-6-phosphate isomerase: FOXG_06401, FOXG_13733.
- GDP-mannose => GDP-4-dehydro-6-deoxy-D-mannose. GDP-mannose <=> GDP-4-dehydro-6-deoxy-D-mannose + H2O (R00888, EC 4.2.1.47). Catalysed by GDPmannose 4,6-dehydratase: FOXG_18361.
- D-Fructose => D-Fructose 6-phosphate. ATP + D-Fructose <=> ADP + D-Fructose 6-phosphate (R00760, EC 2.7.1.1). Catalysed by hexokinase: FOXG_00556, FOXG_02600, FOXG_03031, FOXG_03194, FOXG_12010.
- D-Fructose 6-phosphate => D-Fructose 1,6-bisphosphate. ATP + D-Fructose 6-phosphate <=> ADP + D-Fructose 1,6-bisphosphate (R00756, EC 2.7.1.11). Catalysed by 6-phosphofructokinase 1: FOXG_06150.
- D-Fructose 1,6-bisphosphate => D-Fructose 6-phosphate. D-Fructose 1,6-bisphosphate + H2O <=> D-Fructose 6-phosphate + Orthophosphate (R00762, EC 3.1.3.11). Catalysed by fructose-1,6-bisphosphatase I: FOXG_05961.
- D-Fructose 1,6-bisphosphate <=> D-Glyceraldehyde 3-phosphate. D-Fructose 1,6-bisphosphate <=> Glycerone phosphate + D-Glyceraldehyde 3-phosphate (R01068, EC 4.1.2.13). Catalysed by fructose-bisphosphate aldolase, class II: FOXG_04326, FOXG_04499, FOXG_10275, FOXG_11938.
- D-Glyceraldehyde 3-phosphate <=> Glycerone phosphate (R01015, EC 5.3.1.1). Catalysed by triosephosphate isomerase (TIM): FOXG_02233.
- D-Fructose 6-phosphate => beta-D-Fructose 2,6-bisphosphate. ATP + D-Fructose 6-phosphate <=> ADP + beta-D-Fructose 2,6-bisphosphate (R13202, EC 2.7.1.105). Catalysed by 6-phosphofructo-2-kinase: FOXG_11267.
- beta-D-Fructose 2,6-bisphosphate => D-Fructose 6-phosphate. beta-D-Fructose 2,6-bisphosphate + H2O <=> D-Fructose 6-phosphate + Orthophosphate (R00763, EC 3.1.3.46). Catalysed by 6-phosphofructo-2-kinase / fructose-2,6-biphosphatase 2: FOXG_13893; 6-phosphofructo-2-kinase / fructose-2,6-biphosphatase 4: FOXG_01574.
- D-Fructose 1-phosphate <=> Glycerone phosphate + D-Glyceraldehyde (R02568, EC 4.1.2.13). Catalysed by fructose-bisphosphate aldolase, class II: FOXG_04326, FOXG_04499, FOXG_10275, FOXG_11938.
- D-Glyceraldehyde => D-Glyceraldehyde 3-phosphate. ATP + D-Glyceraldehyde <=> ADP + D-Glyceraldehyde 3-phosphate (R01059, EC 2.7.1.28). Catalysed by triose/dihydroxyacetone kinase / FAD-AMP lyase (cyclizing): FOXG_01790, FOXG_04497, FOXG_11580, FOXG_13047.
- 1,4-beta-D-Mannan => D-Mannose. 1,4-beta-D-Mannan + (n-1) H2O <=> n D-Mannose (R01332, EC 3.2.1.78). Catalysed by mannan endo-1,4-beta-mannosidase: FOXG_13111, FOXG_13531, FOXG_14629, FOXG_15387.
- Fructan => D-Fructose. Fructan(n+1) + H2O <=> D-Fructose + Fructan(n) (R00879, EC 3.2.1.80). Catalysed by fructan beta-fructosidase: FOXG_11757.
- L-Rhamnofuranose => L-Rhamnono-1,4-lactone. L-Rhamnofuranose + NAD+ <=> L-Rhamnono-1,4-lactone + NADH + H+ (R03942, EC 1.1.1.173). Catalysed by L-rhamnose 1-dehydrogenase: FOXG_05543.
- L-Rhamnono-1,4-lactone => L-Rhamnonate. L-Rhamnono-1,4-lactone + H2O <=> L-Rhamnonate (R03772, EC 3.1.1.65). Catalysed by L-rhamnono-1,4-lactonase: FOXG_05276.
- L-Rhamnonate => 2-Dehydro-3-deoxy-L-rhamnonate. L-Rhamnonate <=> 2-Dehydro-3-deoxy-L-rhamnonate + H2O (R03774, EC 4.2.1.90). Catalysed by L-rhamnonate dehydratase: FOXG_05542.
- 2-Dehydro-3-deoxy-L-rhamnonate => (S)-Lactaldehyde. 2-Dehydro-3-deoxy-L-rhamnonate <=> (S)-Lactaldehyde + Pyruvate (R02261, EC 4.1.2.53). Catalysed by 2-keto-3-deoxy-L-rhamnonate aldolase: FOXG_05126, FOXG_17406.
- ADP-mannose => D-Mannose 1-phosphate. ADP-mannose + H2O <=> AMP + D-Mannose 1-phosphate (R02677, EC 3.6.1.21). Catalysed by ADP-sugar diphosphatase: FOXG_01293.
- D-Sorbitol <=> D-Fructose. D-Sorbitol + NAD+ <=> D-Fructose + NADH + H+ (R00875, EC 1.1.1.14). Catalysed by L-iditol 2-dehydrogenase: FOXG_03676, FOXG_06303.
- D-Allose 6-phosphate <=> D-Allulose 6-phosphate (R09030, EC 5.3.1.6). Catalysed by ribose 5-phosphate isomerase B: FOXG_04500.
- L-Sorbose => D-Sorbitol. D-Sorbitol + NADP+ <=> L-Sorbose + NADPH + H+ (R07346, EC 1.1.1.289). Catalysed by sorbose reductase: FOXG_11379, FOXG_13570.
- L-Rhamnose => L-Rhamnono-1,4-lactone. L-Rhamnose + NADP+ <=> L-Rhamnono-1,4-lactone + NADPH + H+ (R10788, EC 1.1.1.377, 1.1.1.378). Catalysed by L-rhamnose 1-dehydrogenase: FOXG_05543.
- L-Rhamnose => L-Rhamnono-1,4-lactone. L-Rhamnose + NAD+ <=> L-Rhamnono-1,4-lactone + NADH + H+ (R10995, EC 1.1.1.378). Catalysed by L-rhamnose 1-dehydrogenase: FOXG_05543.
- D-Mannitol 1-phosphate <=> D-Fructose 6-phosphate. D-Mannitol 1-phosphate + NAD+ <=> D-Fructose 6-phosphate + NADH + H+ (R00758, EC 1.1.1.17). Catalysed by mannitol-1-phosphate 5-dehydrogenase: FOXG_07519.
- Mannitol <=> D-Fructose. Mannitol + NAD+ <=> D-Fructose + NADH + H+ (R00868, EC 1.1.1.67). Catalysed by mannitol 2-dehydrogenase: FOXG_09794.
- Mannitol <=> D-Fructose. Mannitol + NADP+ <=> D-Fructose + NADPH + H+ (R00870, EC 1.1.1.138). Catalysed by mannitol 2-dehydrogenase (NADP+): FOXG_05657.

The pathway described above: Fructose and mannose metabolism - Fusarium oxysporum
KEGG pathway fox00051
Class: Metabolism > Carbohydrate metabolism

Modules complete in this genome:
- GDP-Man biosynthesis, Man => GDP-Man (M01015)
- GDP-Man biosynthesis, Fru-6P => GDP-Man (M01000)
